Sulfur relay system - Myxococcus landrumensis
KEGG pathway mlan04122
Organism: Myxococcus landrumensis (Prokaryotes > Bacteria > Myxococcota > Myxococcus)
Projected from a reference pathway through KEGG orthologs, so not all of it need apply to this organism.
Only part of this genome's gene assignments is listed here.
Class: Genetic Information Processing > Folding, sorting and degradation

Ubiquitin and ubiquitin-like proteins (Ubls) are signalling messengers that control many cellular functions, such as cell proliferation, apoptosis, and DNA repair. It is suggested that Ub-protein modification evolved from prokaryotic sulfurtransfer systems. Molybdenum cofactor (Moco) and thiamin are sulfur-containing cofactors whose biosynthesis includes a key sulfur transfer step that uses unique sulfur carrier proteins, MoaD and ThiS. Ubiquitin, MoaD, and ThiS are all structurally related proteins whose C-termini are activated through adenylation by homologous E1-like enzymes. s2T biosynthesis may share similar chemistry with Moco and thiamin synthesis. In Saccharomyces cerevisiae, Urm1 and Uba4 function as part of a ubl protein conjugation system, though they have sequence homology to bacterial sulfur-transfer enzymes and the ability to function in sulfur transfer.

## Interactions and regulation (reference wiring, genes placed by orthology)
* JY572_09435 [iscS]/JY572_26180 [iscS]/JY572_39810 [iscS] activates JY572_03035 [tusA].
* moaD binds moeB/JY572_07325 [moeB].
* moaD activates moaD.
* JY572_09435 [iscS]/JY572_26180 [iscS]/JY572_39810 [iscS] activates moeB/JY572_07325 [moeB].

## Genes
* mnmA (JY572_04420): tRNA 2-thiouridine(34) synthase MnmA [K00566; EC 2.8.1.13]
* thiS (JY572_03355): sulfur carrier protein [K03154]
* moaC (JY572_15470): cyclic pyranopterin monophosphate synthase [K03637; EC 4.6.1.17]
* moaA (JY572_08040): GTP 3',8-cyclase MoaA [K03639; EC 4.1.99.22]
* JY572_03035: sulfurtransferase TusA family protein [K04085; EC 2.8.1.-]
* JY572_09435: cysteine desulfurase [K04487; EC 2.8.1.7]
* JY572_26180: cysteine desulfurase [K04487; EC 2.8.1.7]
* JY572_39810: IscS subfamily cysteine desulfurase [K04487; EC 2.8.1.7]
* JY572_07325: HesA/MoeB/ThiF family protein [K21029; EC 2.7.7.80]
* moaD (JY572_11660): MoaE-MoaD fusion protein [K21142; EC 2.8.1.12]
* moeB (JY572_11540): sulfur-carrier protein adenylyltransferase/sulfurtransferase [K21147; EC 2.7.7.80, 2.7.7.-, 2.8.1.11, 2.8.1.-]
